Gut microbiome atlas model msp_1261: Reactions with no subsystem (part 2 of 2)
Organism: unclassified Clostridiales 2 (metagenomic species pangenome msp_1261)
329 reactions.

- NADPH + NH3 + 2-Oxo acid => H2O + NADP + alpha-Amino acid in the cytosol. rxn05779 (EC 1.4.1.1, 1.4.1.2, 1.4.1.3, 1.4.1.4, 1.4.1.5, 1.4.1.7, 1.4.1.8, 1.4.1.9, 1.4.1.10, 1.4.1.12, 1.4.1.15, 1.4.1.19, 1.4.1.20), no gene assigned.
- NADH + H+ + Ketone => NAD + Secondary alcohol in the cytosol. Secondary_alcohol:NAD+ oxidoreductase (EC 1.1.1.1), no gene assigned.
- H2O + Carboxylic ester => Carboxylic acid + Alcohol + H+ in the cytosol. Carboxylic-ester hydrolase (EC 3.1.1.1), no gene assigned.
- H2O + Alcohol + R-S-S-R => 2 RSH + ROOH in the cytosol. thiol-containing-reductant:hydroperoxide oxidoreductase (EC 1.11.1.15), no gene assigned.
- 2 RSH + ROOH <=> H2O + ROH + R-S-S-R in the cytosol. thiol-containing-reductant:hydroperoxide oxidoreductase (EC 1.11.1.15), no gene assigned.
- 2 S-Adenosyl-L-methionine + S + Dethiobiotin => 2 L-Methionine + BIOT + 2 5'-Deoxyadenosine in the cytosol. Dethiobiotin:sulfur sulfurtransferase (EC 2.8.1.6), no gene assigned.
- S-Adenosyl-L-methionine + Dihydroflavodoxin + [Formate C-acetyltransferase]-glycine <=> L-Methionine + 5'-Deoxyadenosine + Flavodoxin semiquinone + [Formate C-acetyltransferase]-glycin-2-yl radical in the cytosol. Formate acetyltransferase-glycine (EC 1.97.1.4), no gene assigned.
- NADH + H+ + trans-2,3-Dehydroacyl-[acyl-carrier protein] => NAD + Acyl-[acyl-carrier protein] in the cytosol. acyl-[acyl-carrier-protein]:NAD+ oxidoreductase (EC 1.3.1.9), no gene assigned.
- NADPH + H+ + trans-2,3-Dehydroacyl-[acyl-carrier protein] => NADP + Acyl-[acyl-carrier protein] in the cytosol. Acyl-[acyl-carrier protein]:NADP+ oxidoreductase (A-specific) (EC 1.3.1.10, 1.3.1.39), no gene assigned.
- NADH + H+ + Q => NAD + QH2 in the cytosol. NADH:ubiquinone oxidoreductase (EC 1.6.5.3), no gene assigned.
- ADP + H+ + Protein N-pros-phosphohistidine => ATP + Protein histidine in the cytosol. ATP:protein-L-histidine N(pi)-phosphotransferase (EC 2.7.13.1), no gene assigned.
- S-Adenosyl-L-methionine + DNA adenine => S-Adenosyl-homocysteine + H+ + DNA 6-methylaminopurine in the cytosol. rxn06285 (EC 2.1.1.72), no gene assigned.
- tRNA uridine => tRNA pseudouridine in the cytosol. tRNA-uridine uracilmutase (EC 5.4.99.12), no gene assigned.
- H2O + GM3 => Neu5Ac + LacCer in the cytosol. rxn06394 (EC 3.2.1.18), no gene assigned.
- 5-10-Methylenetetrahydrofolate + FADH2 + tRNA UpsiC => FAD + Tetrahydrofolate + tRNA TpsiC in the cytosol. 5,10-Methylenetetrahydrofolate:tRNA-UpsiC (EC 2.1.1.74), no gene assigned.
- Base Q + tRNA guanine => H+ + Guanine + tRNA queuine in the cytosol. tRNA-guanine:queuine tRNA-ribosyltransferase (EC 2.4.2.29), no gene assigned.
- H2O + (S)-2-Haloacid <=> 2 H+ + Halide + (R)-2-Hydroxyacid in the cytosol. (S)-2-haloacid halidohydrolase (EC 3.8.1.2, 3.8.1.10), no gene assigned.
- UDP-glucose + (Glycerophosphate)n <=> UDP + alpha-D-Glucosylpoly(glycerol phosphate) in the cytosol. UDPglucose:poly(glycerol-phosphate) alpha-D-glucosyltransferase (EC 2.4.1.52), no gene assigned.
- H2O + S-(2-Hydroxyacyl)glutathione => GSH + 2-Hydroxy carboxylate in the cytosol. S-(2-Hydroxyacyl)glutathione hydrolase (EC 3.1.2.6), no gene assigned.
- H2O + N-Substituted aminoacyl-tRNA => H+ + tRNA + N-Substituted amino acid in the cytosol. Aminoacyl-tRNA aminoacylhydrolase (EC 3.1.1.29), no gene assigned.
- Ribonucleoside triphosphate + trdrd => H2O + 2'-Deoxyribonucleoside triphosphate + trdox in the cytosol. 2'-Deoxyribonucleoside triphosphate:oxydized-thioredoxin (EC 1.17.4.2), no gene assigned.
- ATP + H2CO3 + Holo-[carboxylase] <=> ADP + Phosphate + H+ + Carboxybiotin-carboxyl-carrier protein in the cytosol. biotin-carboxyl-carrier-protein:carbon-dioxide ligase (ADP-forming) (EC 6.3.4.14), no gene assigned.
- H2O + DGDG => Galactose + MGDG in the cytosol. Digalactosyl-diacylglycerol galactohydrolase (EC 3.2.1.22), no gene assigned.
- UDP-N-acetylglucosamine + N-Acetyl-D-glucosaminyldiphosphodolichol <=> UDP + Chitobiosyldiphosphodolichol in the cytosol. UDP-N-acetyl-D-glucosamine:N-acetyl-D-glucosaminyl diphosphodolichol (EC 2.4.1.141), no gene assigned.
- H2O + GD1a => Neu5Ac + GM1 in the cytosol. rxn06760 (EC 3.2.1.18), no gene assigned.
- H2O + GM1 => Galactose + GM2 in the cytosol. D-Galactosyl-N-acetyl-D-galactosaminyl-(N-acetylneuraminyl)-D- (EC 3.2.1.23), no gene assigned.
- H2O + GM2 => Neu5Ac + GA2 in the cytosol. rxn06752 (EC 3.2.1.18), no gene assigned.
- H2O + Cyanoglycoside => D-Glucose + Cyanohydrin in the cytosol. Cyanoglycoside glucohydrolase (EC 3.2.1.21), no gene assigned.
- cis-3-Chloro-2-propene-1-ol => 2 H+ + cis-3-Chloroallyl aldehyde in the cytosol. rxn06889 (EC 1.1.1.1), no gene assigned.
- H2O + Formyl-L-methionyl peptide <=> Formate + H+ + Methionyl peptide in the cytosol. Formyl-L-methionyl peptide amidohydrolase (EC 3.5.1.88), no gene assigned.
- 2 H+ + O2- + Reduced rubredoxin <=> H2O2 + Oxidized rubredoxin in the cytosol. rubredoxin:superoxide oxidoreductase (EC 1.15.1.2), no gene assigned.
- H2O + Amide => NH3 + Carboxylic acid in the cytosol. rxn07056 (EC 3.5.1.1, 3.5.1.2, 3.5.1.3, 3.5.1.4, 3.5.1.5, 3.5.1.6, 3.5.1.12, 3.5.1.19, 3.5.1.20, 3.5.1.29, 3.5.1.30, 3.5.1.35, 3.5.1.38, 3.5.1.42, 3.5.1.43, 3.5.1.44), no gene assigned.
- 2 GTP <=> 2 PPi + cdiGMP in the cytosol. rxn07846 (EC 4.6.1.-), no gene assigned.
- NADPH + H+ + 3-oxo-cis-dodec-5-enoyl-[acyl-carrier protein] => NADP + (R)-3-hydroxy-cis-dodec-5-enoyl-[acyl-carrier protein] in the cytosol. 3-oxoacyl-[acyl-carrier-protein] reductase (n-C12:1) (EC 1.1.1.100), no gene assigned.
- NADPH + H+ + 3-oxo-cis-myristol-7-eoyl-[acyl-carrier protein] => NADP + (R)-3-hydroxy-cis-myristol-7-eoyl-[acyl-carrier protein] in the cytosol. 3-oxoacyl-[acyl-carrier-protein] reductase (n-C14:1) (EC 1.1.1.100), no gene assigned.
- NADPH + H+ + 3-oxo-cis-palm-9-eoyl-[acyl-carrier protein] => NADP + (R)-3-hydroxy-cis-palm-9-eoyl-[acyl-carrier protein] in the cytosol. 3-oxoacyl-[acyl-carrier-protein] reductase (n-C16:1) (EC 1.1.1.100), no gene assigned.
- NADPH + H+ + 3-Oxooctadecanoyl-[acyl-carrier protein] => NADP + R-3-Hydroxyoctadecanoyl-acyl-carrierprotein- in the cytosol. 3-oxoacyl-[acyl-carrier-protein] reductase (n-C18:0) (EC 1.1.1.100), no gene assigned.
- NADPH + H+ + 3-oxo-cis-vacc-11-enoyl-[acyl-carrier protein] => NADP + (R)-3-hydroxy-cis-vacc-11-enoyl-[acyl-carrier protein] in the cytosol. 3-oxoacyl-[acyl-carrier-protein] reductase (n-C18:1) (EC 1.1.1.100), no gene assigned.
- NADPH + H+ + Acetoacetyl-ACP => NADP + (R)-3-Hydroxyacyl-[acyl-carrier protein] in the cytosol. 3-oxoacyl-[acyl-carrier-protein] reductase (n-C4:0) (EC 1.1.1.100), no gene assigned.
- H2O + Arbutin-6P => D-glucose-6-phosphate + Quinol in the cytosol. Arbutin 6-phosphate glucohydrolase (EC 3.2.1.86), no gene assigned.
- S-Adenosyl-L-methionine + S + Dethiobiotin => L-Methionine + H+ + BIOT + 5'-Deoxyadenosine in the cytosol. Biotin synthase (EC 2.8.1.6), no gene assigned.
- ATP + 1,2-Diacyl-sn-glycerol didodecanoyl => ADP + 1,2-didodecanoyl-sn-glycerol 3-phosphate in the cytosol. diacylglycerol kinase (n-C12:0) (EC 2.7.1.107), no gene assigned.
- ATP + 1,2-Diacyl-sn-glycerol ditetradecanoyl => ADP + 1,2-ditetradecanoyl-sn-glycerol 3-phosphate in the cytosol. diacylglycerol kinase (n-C14:0) (EC 2.7.1.107), no gene assigned.
- ATP + 1,2-Diacyl-sn-glycerol ditetradec-7-enoyl => ADP + 1,2-ditetradec-7-enoyl-sn-glycerol 3-phosphate in the cytosol. diacylglycerol kinase (n-C14:1) (EC 2.7.1.107), no gene assigned.
- Tetradecenoyl-ACP + 1-tetradec-7-enoyl-sn-glycerol 3-phosphate <=> ACP + 1,2-ditetradec-7-enoyl-sn-glycerol 3-phosphate in the cytosol. 1-tetradec-7-enoyl-sn-glycerol 3-phosphate O-acyltransferase (n-C14:1) (EC 2.3.1.51), no gene assigned.
- Octadecenoyl-ACP + 1-octadec-11-enoyl-sn-glycerol 3-phosphate <=> ACP + 1,2-dioctadec-11-enoyl-sn-glycerol 3-phosphate in the cytosol. 1-octadec-7-enoyl-sn-glycerol 3-phosphate O-acyltransferase (n-C18:1) (EC 2.3.1.51), no gene assigned.
- Glycerol-3-phosphate + Tetradecenoyl-ACP <=> ACP + 1-tetradec-7-enoyl-sn-glycerol 3-phosphate in the cytosol. glycerol-3-phosphate acyltransferase (C14:1) (EC 2.3.1.15), no gene assigned.
- Glycerol-3-phosphate + Octadecenoyl-ACP <=> ACP + 1-octadec-11-enoyl-sn-glycerol 3-phosphate in the cytosol. glycerol-3-phosphate acyltransferase (C18:1) (EC 2.3.1.15), no gene assigned.
- ATP + 1,2-Diacyl-sn-glycerol dihexadecanoyl => ADP + 1,2-dihexadecanoyl-sn-glycerol 3-phosphate in the cytosol. diacylglycerol kinase (n-C16:0) (EC 2.7.1.107), no gene assigned.
- ATP + 1,2-Diacyl-sn-glycerol dihexadec-9-enoyl => ADP + 1,2-dihexadec-9-enoyl-sn-glycerol 3-phosphate in the cytosol. diacylglycerol kinase (n-C16:1) (EC 2.7.1.107), no gene assigned.
- ATP + 1,2-Diacyl-sn-glycerol dioctadecanoyl => ADP + 1,2-dioctadecanoyl-sn-glycerol 3-phosphate in the cytosol. diacylglycerol kinase (n-C18:0) (EC 2.7.1.107), no gene assigned.
- ATP + 1,2-Diacyl-sn-glycerol dioctadec-11-enoyl => ADP + 1,2-dioctadec-11-enoyl-sn-glycerol 3-phosphate in the cytosol. diacylglycerol kinase (n-C18:1) (EC 2.7.1.107), no gene assigned.
- NADH + H+ + trans-3-cis-5-dodecenoyl-[acyl-carrier protein] => NAD + cis-dodec-5-enoyl-[acyl-carrier protein] in the cytosol. enoyl-[acyl-carrier-protein] reductase (NADH) (n-C12:1) (EC 1.3.1.9), no gene assigned.
- NADPH + H+ + trans-3-cis-5-dodecenoyl-[acyl-carrier protein] => NADP + cis-dodec-5-enoyl-[acyl-carrier protein] in the cytosol. enoyl-[acyl-carrier-protein] reductase (NADPH) (n-C12:1) (EC 1.3.1.10), no gene assigned.
- NADH + H+ + trans-3-cis-7-myristoleoyl-[acyl-carrier protein] => NAD + Tetradecenoyl-ACP in the cytosol. enoyl-[acyl-carrier-protein] reductase (NADH) (n-C14:1) (EC 1.3.1.9), no gene assigned.
- H2O + Tetradecenoyl-ACP => H+ + ACP + tetradecenoate in the cytosol. fatty-acyl-ACP hydrolase (EC 3.1.2.14), no gene assigned.
- ATP + CoA + H+ + tetradecenoate => PPi + AMP + Tetradecenoyl-CoA in the cytosol. fatty-acid-CoA ligase (tetradecenoate transport via vectoral Co-A coupling) (EC 6.2.1.3), no gene assigned.
- NADPH + H+ + trans-3-cis-7-myristoleoyl-[acyl-carrier protein] => NADP + Tetradecenoyl-ACP in the cytosol. enoyl-[acyl-carrier-protein] reductase (NADPH) (n-C14:1) (EC 1.3.1.10), no gene assigned.
- NADH + H+ + trans-3-cis-9-palmitoleoyl-[acyl-carrier protein] => NAD + Hexadecenoyl-ACP in the cytosol. enoyl-[acyl-carrier-protein] reductase (NADH) (n-C16:1) (EC 1.3.1.9), no gene assigned.
- Hexadecenoyl-ACP + 1-hexadec-9-enoyl-sn-glycerol 3-phosphate => ACP + 1,2-dihexadec-9-enoyl-sn-glycerol 3-phosphate in the cytosol. 1-hexadec-7-enoyl-sn-glycerol 3-phosphate O-acyltransferase (n-C16:1) (EC 2.3.1.51), no gene assigned.
- H2O + Hexadecenoyl-ACP => H+ + ACP + hexadecenoate in the cytosol. fatty-acyl-ACP hydrolase (EC 3.1.2.14), no gene assigned.
- ATP + CoA + H+ + hexadecenoate => PPi + AMP + Hexadecenoyl-CoA in the cytosol. fatty-acid-CoA ligase (hexadecenoate transport via vectoral Co-A coupling) (EC 6.2.1.3), no gene assigned.
- Glycerol-3-phosphate + Hexadecenoyl-ACP => ACP + 1-hexadec-9-enoyl-sn-glycerol 3-phosphate in the cytosol. glycerol-3-phosphate acyltransferase (C16:1) (EC 2.3.1.15), no gene assigned.
- NADPH + H+ + trans-3-cis-9-palmitoleoyl-[acyl-carrier protein] => NADP + Hexadecenoyl-ACP in the cytosol. enoyl-[acyl-carrier-protein] reductase (NADPH) (n-C16:1) (EC 1.3.1.10), no gene assigned.
- NADH + H+ + trans-octadec-2-enoyl-[acyl-carrier protein] => NAD + Octadecanoyl-ACP in the cytosol. enoyl-[acyl-carrier-protein] reductase (NADH) (n-C18:0) (EC 1.3.1.9), no gene assigned.
- Octadecanoyl-ACP + 1-octadecanoyl-sn-glycerol 3-phosphate => ACP + 1,2-dioctadecanoyl-sn-glycerol 3-phosphate in the cytosol. 1-octadecanoyl-sn-glycerol 3-phosphate O-acyltransferase (n-C18:0) (EC 2.3.1.51), no gene assigned.
- Glycerol-3-phosphate + Octadecanoyl-ACP => ACP + 1-octadecanoyl-sn-glycerol 3-phosphate in the cytosol. glycerol-3-phosphate acyltransferase (C18:0) (EC 2.3.1.15), no gene assigned.
- strcoa + 1-octadecanoyl-sn-glycerol 3-phosphate => CoA + 1,2-dioctadecanoyl-sn-glycerol 3-phosphate in the cytosol. stearoyl-1-acylglycerol-3-phosphate O-acyltransferase (EC 2.3.1.51), no gene assigned.
- NADPH + H+ + trans-octadec-2-enoyl-[acyl-carrier protein] => NADP + Octadecanoyl-ACP in the cytosol. enoyl-[acyl-carrier-protein] reductase (NADPH) (n-C18:0) (EC 1.3.1.10), no gene assigned.
- NADH + H+ + trans-3-cis-11-vacceoyl-[acyl-carrier protein] => NAD + Octadecenoyl-ACP in the cytosol. enoyl-[acyl-carrier-protein] reductase (NADH) (n-C18:1) (EC 1.3.1.9), no gene assigned.
- H2O + Octadecenoyl-ACP => H+ + ACP + octadecenoate in the cytosol. fatty-acyl-ACP hydrolase (EC 3.1.2.14), no gene assigned.
- ATP + CoA + H+ + octadecenoate => PPi + AMP + Octadecenoyl-CoA in the cytosol. fatty-acid-CoA ligase (octadecenoate transport via vectoral Co-A coupling) (EC 6.2.1.3), no gene assigned.
- NADPH + H+ + trans-3-cis-11-vacceoyl-[acyl-carrier protein] => NADP + Octadecenoyl-ACP in the cytosol. enoyl-[acyl-carrier-protein] reductase (NADPH) (n-C18:1) (EC 1.3.1.10), no gene assigned.
- ATP + CoA + H+ + Decanoate => PPi + AMP + Decanoyl-CoA in the cytosol. fatty-acid-CoA ligase (decanoate transport via vectoral Co-A coupling) (EC 6.2.1.3), no gene assigned.
- ATP + CoA + H+ + ddca => PPi + AMP + Lauroyl-CoA in the cytosol. fatty-acid-CoA ligase (dodecanoate transport via vectoral Co-A coupling) (EC 6.2.1.3), no gene assigned.
- ATP + CoA + H+ + ocdca => PPi + AMP + strcoa in the cytosol. fatty-acid-CoA ligase (octadecanoate transport via vectoral Co-A coupling) (EC 6.2.1.3), no gene assigned.
- ATP + CoA + H+ + Hexanoate => PPi + AMP + Hexanoyl-CoA in the cytosol. fatty-acid-CoA ligase (hexanoate transport via vectoral Co-A coupling) (EC 6.2.1.3), no gene assigned.
- ATP + CoA + H+ + octanoate => PPi + AMP + Octanoyl-CoA in the cytosol. fatty-acid-CoA ligase (octanoate transport via vectoral Co-A coupling) (EC 6.2.1.3), no gene assigned.
- Glycerol-3-phosphate + Dodecanoyl-ACP => ACP + 1-dodecanoyl-sn-glycerol 3-phosphate in the cytosol. glycerol-3-phosphate acyltransferase (C12:0) (EC 2.3.1.15), no gene assigned.
- Dodecanoyl-ACP + 1-dodecanoyl-sn-glycerol 3-phosphate => ACP + 1,2-didodecanoyl-sn-glycerol 3-phosphate in the cytosol. 1-tetradecanoyl-sn-glycerol 3-phosphate O-acyltransferase (n-C12:0) (EC 2.3.1.51), no gene assigned.
- Glycerol-3-phosphate + Myristoyl-ACP => ACP + 1-tetradecanoyl-sn-glycerol 3-phosphate in the cytosol. glycerol-3-phosphate acyltransferase (C14:0) (EC 2.3.1.15), no gene assigned.
- Myristoyl-ACP + 1-tetradecanoyl-sn-glycerol 3-phosphate => ACP + 1,2-ditetradecanoyl-sn-glycerol 3-phosphate in the cytosol. 1-tetradecanoyl-sn-glycerol 3-phosphate O-acyltransferase (n-C14:0) (EC 2.3.1.51), no gene assigned.
- Myristoyl-CoA + 1-tetradecanoyl-sn-glycerol 3-phosphate => CoA + 1,2-ditetradecanoyl-sn-glycerol 3-phosphate in the cytosol. myristoyl-1-acylglycerol-3-phosphate O-acyltransferase (EC 2.3.1.51), no gene assigned.
- Glycerol-3-phosphate + Palmitoyl-ACP => ACP + 1-hexadecanoyl-sn-glycerol 3-phosphate in the cytosol. glycerol-3-phosphate acyltransferase (C16:0) (EC 2.3.1.15), no gene assigned.
- Palmitoyl-ACP + 1-hexadecanoyl-sn-glycerol 3-phosphate => ACP + 1,2-dihexadecanoyl-sn-glycerol 3-phosphate in the cytosol. 1-hexadecanoyl-sn-glycerol 3-phosphate O-acyltransferase (n-C16:0) (EC 2.3.1.51), no gene assigned.
- Palmitoyl-CoA + 1-hexadecanoyl-sn-glycerol 3-phosphate => CoA + 1,2-dihexadecanoyl-sn-glycerol 3-phosphate in the cytosol. palmitoyl-1-acylglycerol-3-phosphate O-acyltransferase (EC 2.3.1.51), no gene assigned.
- ATP + L-Lysine + H+ + tRNA(Lys) => PPi + AMP + L-Lysine-tRNA (Lys) in the cytosol. Lysyl-tRNA synthetase (EC 6.1.1.6), no gene assigned.
- H2O + two disacharide linked murein units, pentapeptide crosslinked tetrapeptide (A2pm->D-ala) (middle of chain) <=> Ala-Ala + two disacharide linked murein units, tripeptide crosslinked tetrapeptide (A2pm->D-ala) (middle of chain) in the cytosol. murein L,D-carboxypeptidase (murein5px4p) (periplasm) (EC 3.4.17.13), no gene assigned.
- H2O + two linked disacharide pentapeptide murein units (uncrosslinked, middle of chain) <=> Ala-Ala + two linked disacharide pentapeptide and tripeptide murein units (uncrosslinked, middle of chain) in the cytosol. murein L,D-carboxypeptidase (murein5p5p) (periplasm) (EC 3.4.17.13), no gene assigned.
- H2O + two disacharide linked murein units, pentapeptide corsslinked tripeptide (A2pm->A2pm) (middle of chain) <=> Ala-Ala + two disacharide linked murein units, tripeptide crosslinked tripeptide (A2pm->A2pm) (middle of chain) in the cytosol. murein L,D-carboxypeptidase (murein5px3p) (periplasm) (EC 3.4.17.13), no gene assigned.
- H2O + dIMP => Phosphate + H+ + Deoxyinosine in the cytosol. 5'-nucleotidase (dIMP) (EC 3.1.3.5), no gene assigned.
- H2O + GTP => H+ + Guanosine + Triphosphate in the cytosol. Nucleoside triphosphate tripolyhydrolase (EC 3.1.5.1), no gene assigned.
- H2O + UDP-N-acetylglucosamine => UMP + N-Acetyl-D-glucosamine1-phosphate in the cytosol. UDP-N-acetyl-D-glucosamine pyrophosphohydrolase (periplasm) (EC 3.6.1.45), no gene assigned.
- H2O + UDP-galactose => UMP + D-Galactose 1-phosphate in the cytosol. UDPgalactose pyrophosphohydrolase (EC 3.6.1.45), no gene assigned.
- H2O + UDPglucuronate => UMP + D-Glucuronate 1-phosphate in the cytosol. UDP-D-glucuronate pyrophosphohydrolase (periplasm) (EC 3.6.1.45), no gene assigned.
- NADH + H+ + L-Sorbose => NAD + D-Gulitol in the cytosol. L-sorbitol dehydrogenase (L-sorbose-producing) (EC 1.1.1.14), no gene assigned.
- Amylose <=> Glycogen in the cytosol. 1,4-alpha-glucan branching enzyme (EC 2.4.1.18), no gene assigned.
- Phosphate + H+ + Glycogen <=> Glucose-1-phosphate + glycogen(n-1) in the cytosol. cpd00155 phosphorylase (EC 2.4.1.1), no gene assigned.
- Phosphate + H+ + branching glycogen <=> Glucose-1-phosphate + glycogen(n-1)branch in the cytosol. glycogen phosphorylase (EC 2.4.1.1), no gene assigned.
- UDP-glucose + glycogen(n-1) <=> UDP + Glycogen in the cytosol. glycogen synthase (UDPGlc) (EC 2.4.1.11), no gene assigned.
- Glycogen <=> branching glycogen in the cytosol. 1,4-alpha-glucan branching enzyme (glycogen -> bglycogen) (EC 2.4.1.18), no gene assigned.
- ATP + CoA + H+ + hexacosanoate => PPi + AMP + Hexacosanoyl-CoA in the cytosol. fatty-acid--CoA ligase (n-C26:0), peroxisomal (EC 6.2.1.3), no gene assigned.
- ATP + CoA + H+ + tetracosanoate => PPi + AMP + Lignoceroyl-CoA in the cytosol. fatty-acid--CoA ligase (n-C24:0), peroxisomal (EC 6.2.1.3), no gene assigned.
- H2O + Octadecynoyl-ACP => H+ + ACP + octadecynoate in the cytosol. fatty-acyl-ACP hydrolase (EC 3.1.2.14), no gene assigned.
- ATP + CoA + H+ + octadecynoate => PPi + AMP + Octadecynoyl-CoA in the cytosol. fatty-acid--CoA ligase (octadecynoate) (EC 6.2.1.3), no gene assigned.
- Glycine + H+ + Lipoamide <=> CO2 + S-aminomethyldihydrolipoamide in the cytosol. glycine-cleavage complex (lipoamide), mitochondrial (EC 1.4.4.2), no gene assigned.
- NADH + H+ + Ubiquinone-6 => NAD + Ubiquinol-6 in the cytosol. NADH dehydrogenase, mitochondrial (EC 1.6.99.3), no gene assigned.
- S + Dethiobiotin => 2 H+ + BIOT in the cytosol. biotin synthase (EC 2.8.1.6), no gene assigned.
- AIR => Phosphate + Glycolaldehyde + Toxopyrimidine in the cytosol. 4-amino-5-hydroxymethyl-2-methylpyrimidine synthetase, no gene assigned.
- S-Adenosyl-L-methionine + Cytosine => S-Adenosyl-homocysteine + H+ + 5-Methylcytosine in the cytosol. cytosine 5-methyltransferase (EC 2.1.1.37), no gene assigned.
- 2 H2O + Arabinan <=> 3 L-Arabinose in the cytosol. alpha-N-arabinofuranosidase (EC 3.2.1.55), no gene assigned.
- H2O + Salicin-6P => D-glucose-6-phosphate + Saligenin in the cytosol. Salicin 6-phosphate glucohydrolase (EC 3.2.1.86), no gene assigned.
- H2O + 1,4-beta-D-Xylan <=> Xylose in the cytosol. xylan 1,4-beta-xylosidase (EC 3.2.1.37), no gene assigned.
- ATP + CoA + Fatty acid (Iso-C16:1) => PPi + AMP + Iso-C16:1 CoA in the cytosol. fatty-acid--CoA ligase (Iso-C16:1) (EC 6.2.1.3), no gene assigned.
- ATP + CoA + Fatty acid (Anteiso-C17:1) => PPi + AMP + Anteiso-C17:1 CoA in the cytosol. fatty-acid--CoA ligase (anteiso-C17:1) (EC 6.2.1.3), no gene assigned.
- ATP + CoA + Fatty acid (Iso-C17:1) => PPi + AMP + Iso-C17:1 CoA in the cytosol. fatty-acid--CoA ligase (Iso-C17:1) (EC 6.2.1.3), no gene assigned.
- NAD + TTP => NADP + dTDP in the cytosol. NAD kinase (dTTP) (EC 2.7.1.23), no gene assigned.
- 45 CDPglycerol + N-Acetyl-beta-D-mannosaminyl-1,4-N-acetyl-D- glucosaminyldiphosphoundecaprenol => 45 CMP + Prenol-45n teichoic acid in the cytosol. CDP-glycerol:poly(glycerophosphate) glycerophosphotransferase (EC 2.7.8.12), no gene assigned.
- 45 UDP-glucose + Prenol-45n teichoic acid => 45 UDP + Prenol-45n teichoic acid-glucose substituted in the cytosol. Poly(glycerol-phosphate) alpha-glucosyltransferase (EC 2.4.1.52), no gene assigned.
- Prenol-45n teichoic acid + Peptidoglycan polymer (n-1 subunits) => Undecaprenylphosphate + glycerol teichoic acid (n=45), linked, unsubstituted in the cytosol. Teichoic acid (unsubstituted) export (EC 3.6.3.40), no gene assigned.
- Prenol-45n teichoic acid-alanine substituted + Peptidoglycan polymer (n-1 subunits) => Undecaprenylphosphate + glycerol teichoic acid (n=45), linked, D-ala substituted in the cytosol. Teichoic acid (D-alanine substituted) export (EC 3.6.3.40), no gene assigned.
- Glycerol-3-phosphate + Palmitoyl-CoA => CoA + 1-hexadecanoyl-sn-glycerol 3-phosphate in the cytosol. palmitoyl-glycerol-3-phosphate O-acyltransferase (EC 2.3.1.15), no gene assigned.
- Glycerol-3-phosphate + Myristoyl-CoA => CoA + 1-tetradecanoyl-sn-glycerol 3-phosphate in the cytosol. myristoyl-glycerol-3-phosphate O-acyltransferase (EC 2.3.1.15), no gene assigned.
- ATP + 1,2-Diisoheptadecanoyl-sn-glycerol => ADP + 1,2-diisoheptadecanoyl-sn-glycerol 3-phosphate in the cytosol. isoheptadecanoyl-Diacylglycerol kinase (EC 2.7.1.107), no gene assigned.
- ATP + 1,2-Dianteisoheptadecanoyl-sn-glycerol => ADP + 1,2-dianteisoheptadecanoyl-sn-glycerol 3-phosphate in the cytosol. anteisoheptadecanoyl-Diacylglycerol kinase (EC 2.7.1.107), no gene assigned.
- ATP + 1,2-Diisotetradecanoyl-sn-glycerol => ADP + 1,2-diisotetradecanoyl-sn-glycerol 3-phosphate in the cytosol. isotetradecanoyl-Diacylglycerol kinase (EC 2.7.1.107), no gene assigned.
- ATP + 1,2-Diisopentadecanoyl-sn-glycerol => ADP + 1,2-diisopentadecanoyl-sn-glycerol 3-phosphate in the cytosol. isopentadecanoyl-Diacylglycerol kinase (EC 2.7.1.107), no gene assigned.
- ATP + 1,2-Dianteisopentadecanoyl-sn-glycerol => ADP + 1,2-dianteisopentadecanoyl-sn-glycerol 3-phosphate in the cytosol. anteisopentadecanoyl-Diacylglycerol kinase (EC 2.7.1.107), no gene assigned.
- ATP + 1,2-Diisohexadecanoyl-sn-glycerol => ADP + 1,2-diisohexadecanoyl-sn-glycerol 3-phosphate in the cytosol. isohexadecanoyl-Diacylglycerol kinase (EC 2.7.1.107), no gene assigned.
- 24 CDPglycerol + Diglucosyl-1,2 dipalmitoylglycerol => 24 CMP + Palmitoyllipoteichoic acid (n=24), linked, unsubstituted in the cytosol. palmitoyl-lipoteichoic acid synthesis (n=24), linked, unsubstituted (EC 2.7.8.12), no gene assigned.
- 24 UDP-glucose + Palmitoyllipoteichoic acid (n=24), linked, unsubstituted => 24 UDP + Palmitoyllipoteichoic acid (n=24), linked, glucose substituted in the cytosol. palmitoyl-lipoteichoic acid synthesis (n=24), linked, glucose substituted (EC 2.4.1.52), no gene assigned.
- 24 CDPglycerol + Diglucosyl-1,2 dimyristoylglycerol => 24 CMP + Myristoyllipoteichoic acid (n=24), linked, unsubstituted in the cytosol. myristoyl-lipoteichoic acid synthesis (n=24), linked, unsubstituted (EC 2.7.8.12), no gene assigned.
- 24 UDP-glucose + Myristoyllipoteichoic acid (n=24), linked, unsubstituted => 24 UDP + Myristoyllipoteichoic acid (n=24), linked, glucose substituted in the cytosol. myristoyl-lipoteichoic acid synthesis (n=24), linked, glucose substituted (EC 2.4.1.52), no gene assigned.
- 24 CDPglycerol + Diglucosyl-1,2 distearoylglycerol => 24 CMP + Stearoyllipoteichoic acid (n=24), linked, unsubstituted in the cytosol. stearoyl-lipoteichoic acid synthesis (n=24), linked, unsubstituted (EC 2.7.8.12), no gene assigned.
- 24 UDP-glucose + Stearoyllipoteichoic acid (n=24), linked, unsubstituted => 24 UDP + Stearoyllipoteichoic acid (n=24), linked, glucose substituted in the cytosol. stearoyl-lipoteichoic acid synthesis (n=24), linked, glucose substituted (EC 2.4.1.52), no gene assigned.
- 24 CDPglycerol + Diglucosyl-1,2 diisoheptadecanoylglycerol => 24 CMP + Isoheptadecanoyllipoteichoic acid (n=24), linked, unsubstituted in the cytosol. isoheptadecanoyl-lipoteichoic acid synthesis (n=24), linked, unsubstituted (EC 2.7.8.12), no gene assigned.
- 24 UDP-glucose + Isoheptadecanoyllipoteichoic acid (n=24), linked, unsubstituted => 24 UDP + Isoheptadecanoyllipoteichoic acid (n=24), linked, glucose substituted in the cytosol. isoheptadecanoyl-lipoteichoic acid synthesis (n=24), linked, glucose substituted (EC 2.4.1.52), no gene assigned.
- 24 CDPglycerol + Diglucosyl-1,2 dianteisoheptadecanoylglycerol => 24 CMP + Anteisoheptadecanoyllipoteichoic acid (n=24), linked, unsubstituted in the cytosol. anteisoheptadecanoyl-lipoteichoic acid synthesis (n=24), linked, unsubstituted (EC 2.7.8.12), no gene assigned.
- 24 UDP-glucose + Anteisoheptadecanoyllipoteichoic acid (n=24), linked, unsubstituted => 24 UDP + Anteisoheptadecanoyllipoteichoic acid (n=24), linked, glucose substituted in the cytosol. anteisoheptadecanoyl-lipoteichoic acid synthesis (n=24), linked, glucose substituted (EC 2.4.1.52), no gene assigned.
- 24 CDPglycerol + Diglucosyl-1,2 diisotetradecanoylglycerol => 24 CMP + Isotetradecanoyllipoteichoic acid (n=24), linked, unsubstituted in the cytosol. isotetradecanoyl-lipoteichoic acid synthesis (n=24), linked, unsubstituted (EC 2.7.8.12), no gene assigned.
- 24 UDP-glucose + Isotetradecanoyllipoteichoic acid (n=24), linked, unsubstituted => 24 UDP + Isotetradecanoyllipoteichoic acid (n=24), linked, glucose substituted in the cytosol. isotetradecanoyl-lipoteichoic acid synthesis (n=24), linked, glucose substituted (EC 2.4.1.52), no gene assigned.
- 24 CDPglycerol + Diglucosyl-1,2 diisopentadecanoylglycerol => 24 CMP + Isopentadecanoyllipoteichoic acid (n=24), linked, unsubstituted in the cytosol. isopentadecanoyl-lipoteichoic acid synthesis (n=24), linked, unsubstituted (EC 2.7.8.12), no gene assigned.
- 24 UDP-glucose + Isopentadecanoyllipoteichoic acid (n=24), linked, unsubstituted => 24 UDP + Isopentadecanoyllipoteichoic acid (n=24), linked, glucose substituted in the cytosol. isopentadecanoyl-lipoteichoic acid synthesis (n=24), linked, glucose substituted (EC 2.4.1.52), no gene assigned.
- 24 CDPglycerol + Diglucosyl-1,2 dianteisopentadecanoylglycerol => 24 CMP + Anteisopentadecanoyllipoteichoic acid (n=24), linked, unsubstituted in the cytosol. anteisopentadecanoyl-lipoteichoic acid synthesis (n=24), linked, unsubstituted (EC 2.7.8.12), no gene assigned.
- 24 UDP-glucose + Anteisopentadecanoyllipoteichoic acid (n=24), linked, unsubstituted => 24 UDP + Anteisopentadecanoyllipoteichoic acid (n=24), linked, glucose substituted in the cytosol. anteisopentadecanoyl-lipoteichoic acid synthesis (n=24), linked, glucose substituted (EC 2.4.1.52), no gene assigned.
- 24 CDPglycerol + Diglucosyl-1,2 diisohexadecanoylglycerol => 24 CMP + Isohexadecanoyllipoteichoic acid (n=24), linked, unsubstituted in the cytosol. isohexadecanoyl-lipoteichoic acid synthesis (n=24), linked, unsubstituted (EC 2.7.8.12), no gene assigned.
- 24 UDP-glucose + Isohexadecanoyllipoteichoic acid (n=24), linked, unsubstituted => 24 UDP + Isohexadecanoyllipoteichoic acid (n=24), linked, glucose substituted in the cytosol. isohexadecanoyl-lipoteichoic acid synthesis (n=24), linked, glucose substituted (EC 2.4.1.52), no gene assigned.
- ATP + CoA + H+ + fa1 => PPi + AMP + Iso-C14:0 CoA in the cytosol. fatty-acid--CoA ligase (Iso-C14:0) (EC 6.2.1.3), no gene assigned.
- ATP + CoA + H+ + fa4 => PPi + AMP + Anteiso-C15:0 CoA in the cytosol. fatty-acid--CoA ligase (anteiso-C15:0) (EC 6.2.1.3), no gene assigned.
- ATP + CoA + H+ + fa3 => PPi + AMP + Iso-C15:0 CoA in the cytosol. fatty-acid--CoA ligase (Iso-C15:0) (EC 6.2.1.3), no gene assigned.
- ATP + CoA + H+ + fa6 => PPi + AMP + Iso-C16:0 CoA in the cytosol. fatty-acid--CoA ligase (Iso-C16:0) (EC 6.2.1.3), no gene assigned.
- ATP + CoA + H+ + fa12 => PPi + AMP + Anteiso-C17:0 CoA in the cytosol. fatty-acid--CoA ligase (anteiso-C17:0) (EC 6.2.1.3), no gene assigned.
- ATP + CoA + H+ + fa11 => PPi + AMP + Iso-C17:0 CoA in the cytosol. fatty-acid--CoA ligase (Iso-C17:0) (EC 6.2.1.3), no gene assigned.
- S-Adenosyl-L-methionine + tRNA guanine => S-Adenosyl-homocysteine + H+ + tRNA containing N1-methylguanine in the cytosol. S-Adenosyl-L-methionine:tRNA (guanine-N1-)-methyltransferase (EC 2.1.1.31), no gene assigned.
- S-Adenosyl-L-methionine + tRNA guanine => S-Adenosyl-homocysteine + tRNA containing N7-methylguanine in the cytosol. S-Adenosyl-L-methionine:tRNA (guanine-N7-)-methyltransferase (EC 2.1.1.33), no gene assigned.
- S-Adenosyl-L-methionine + tRNA guanine => S-Adenosyl-homocysteine + H+ + tRNA containing 2'-O-methylguanosine in the cytosol. S-Adenosyl-L-methionine:tRNA (guanosine-2'-O-)-methyltransferase (EC 2.1.1.34), no gene assigned.
- H2O + Penicillin G => H+ + Benzylpenicilloic acid in the cytosol. rxn11599 (EC 3.5.2.6), no gene assigned.
- Fe2+ + Protoporphyrin <=> Heme + 2 H+ in the cytosol. ferrochelatase, no gene assigned.
- NADH + H+ + methylmenaquinone 7 => NAD + methymenaquinol 7 in the cytosol. NADH dehydrogenase (methylmenaquinone7 & no proton) (EC 1.6.99.3), no gene assigned.
- L-Proline + Ubiquinone-8 => H+ + 1-Pyrroline-5-carboxylate + Ubiquinol-8 in the cytosol. proline oxidase (EC 1.5.1.2), no gene assigned.
- 2 Undecaprenyl-diphospho-N-acetylmuramoyl--N-acetylglucosamine-L-ala-D-glu-meso-2-6-diaminopimeloyl-D-ala-D-ala => 2 H+ + 2 Bactoprenyl diphosphate + two linked disacharide pentapeptide murein units (uncrosslinked, middle of chain) in the cytosol. Peptidoglycan subunit synthesis, no gene assigned.
- ATP + tRNA uridine + C15812 <=> PPi + AMP + C15811 + tRNA containing s2U in the cytosol. [enzyme]-S-sulfanylcysteine:tRNA-uridine sulfurtransferase(ATP-hydrolysing) (EC 2.8.1.4), no gene assigned.
- AMP + Cytochrome c3+ + Selenite => 2 H+ + Cytochrome c2+ + Adenylylselenate in the cytosol. AMP,sulfite:(acceptor) oxidoreductase (EC 1.8.99.2), no gene assigned.
- 2 Cytochrome c2+ + Adenylylselenate => AMP + 2 Cytochrome c3+ + Selenite in the cytosol. AMP,sulfite:(acceptor) oxidoreductase (EC 1.8.99.2), no gene assigned.
- ATP + Protein tyrosine => ADP + Protein tyrosine phosphate in the cytosol. ATP:[protein]-L-tyrosine O-phosphotransferase (receptor-type) (EC 2.7.10.1, 2.7.10.2, 2.7.12.1, 2.7.12.2), no gene assigned.
- H2O + Protein tyrosine phosphate => Phosphate + H+ + Protein tyrosine in the cytosol. Protein-tyrosine-phosphate phosphohydrolase (EC 3.1.3.48), no gene assigned.